Organism: Prevotella amnii DNF00058. Proteins placed by automatic annotation (unreviewed entries).

Sub-pathway: XMP from IMP
Step 1 of 1: IMP dehydrogenase (EC 1.1.1.205). Genes: guaB (HMPREF9302_04860, A0A096AZD8)
  IMP + NAD(+) + H2O = XMP + NADH + H(+) [RHEA:11708]

Pathway: XMP biosynthesis via de novo pathway (purine metabolism) in Prevotella amnii DNF00058.
